Protein modification
Davidia involucrata, MapMan bin assignment (PLAZA 5.0)

Identifier: 18
Child terms with annotated genes: Protein modification > glycosylation (98); Protein modification > methylation (6); Protein modification > targeting peptide maturation (60); Protein modification > cysteine disulfide formation (26); Protein modification > protein folding (62); Protein modification > acetylation (16); Protein modification > lipidation (34); Protein modification > phosphorylation (1098); Protein modification > ADP-ribosylation (5); Protein modification > tyrosine sulfation (3); Protein modification > S-nitrosylation (2); Protein modification > S-glutathionylation (20); Protein modification > hydroxylation (11)

Protein modification > glycosylation (98):
Dinv34246, Dinv26661, Dinv32209, Dinv19173, Dinv16848, Dinv21748, Dinv23099, Dinv34831, Dinv41658, Dinv14987, Dinv23549, Dinv16653, Dinv40263, Dinv15715, Dinv25260, Dinv25962, Dinv19717, Dinv32173, Dinv29003, Dinv34637, Dinv03048, Dinv28637, Dinv14497, Dinv41992, Dinv38192,
Dinv43509, Dinv14173, Dinv18197, Dinv43950, Dinv41871, Dinv12650, Dinv39396, Dinv40824, Dinv20022, Dinv32284, Dinv34979, Dinv36428, Dinv23553, Dinv42161, Dinv13306, Dinv34150, Dinv35609, Dinv31154, Dinv17156, Dinv18157, Dinv35009, Dinv14824, Dinv11491, Dinv44029, Dinv23542,
Dinv06575, Dinv11863, Dinv06407, Dinv20349, Dinv21169, Dinv13488, Dinv28991, Dinv18359, Dinv05312, Dinv36056, Dinv30344, Dinv29356, Dinv32023, Dinv03796, Dinv15000, Dinv38453, Dinv33804, Dinv17826, Dinv35298, Dinv39947, Dinv05531, Dinv23968, Dinv07981, Dinv05246, Dinv44047,
Dinv03703, Dinv19898, Dinv26013, Dinv31718, Dinv37176, Dinv33678, Dinv33766, Dinv33803, Dinv41188, Dinv31945, Dinv31314, Dinv36166, Dinv18368, Dinv42083, Dinv15067, Dinv36701, Dinv10856, Dinv37560, Dinv15046, Dinv41719, Dinv26607, Dinv26800, Dinv14444

Protein modification > methylation (6):
- Dinv32663
- Dinv41542
- Dinv39142
- Dinv02673
- Dinv36566
- Dinv39143

Protein modification > targeting peptide maturation (60):
Dinv03487, Dinv05057, Dinv05250, Dinv05283, Dinv05423, Dinv05561, Dinv06623, Dinv07122, Dinv14659, Dinv14827, Dinv16718, Dinv17416, Dinv19050, Dinv20956, Dinv20975, Dinv20987, Dinv21030, Dinv22654, Dinv22659, Dinv22722, Dinv22780, Dinv22965, Dinv23095, Dinv23608, Dinv24121,
Dinv24364, Dinv25053, Dinv26691, Dinv27273, Dinv28422, Dinv29785, Dinv30688, Dinv30908, Dinv31863, Dinv32489, Dinv33404, Dinv34407, Dinv34422, Dinv34954, Dinv36008, Dinv36179, Dinv36533, Dinv36641, Dinv36644, Dinv36710, Dinv37036, Dinv37631, Dinv38932, Dinv39352, Dinv39717,
Dinv40266, Dinv41517, Dinv41612, Dinv41615, Dinv42141, Dinv42270, Dinv42293, Dinv43821, Dinv44198, Dinv44233

Protein modification > cysteine disulfide formation (26):
Dinv01916 Dinv05883 Dinv07205 Dinv08710 Dinv09244 Dinv11776 Dinv15070 Dinv15795 Dinv16191 Dinv21345 Dinv21534 Dinv23619 Dinv24424 Dinv26639 Dinv26641 Dinv27296 Dinv30490 Dinv30871 Dinv31164 Dinv31833 Dinv32746 Dinv32784 Dinv40154 Dinv41717 Dinv42154
Dinv42222

Protein modification > protein folding (62):
- Dinv01450
- Dinv03387
- Dinv04112
- Dinv04964
- Dinv06770
- Dinv09242
- Dinv09339
- Dinv10624
- Dinv10648
- Dinv10758
- Dinv11093
- Dinv11619
- Dinv11703
- Dinv12442
- Dinv14435
- Dinv14621
- Dinv15989
- Dinv16317
- Dinv17538
- Dinv17873
- Dinv18714
- Dinv21168
- Dinv22085
- Dinv22232
- Dinv22373
- Dinv22495
- Dinv22983
- Dinv23445
- Dinv23590
- Dinv26032
- Dinv26930
- Dinv28642
- Dinv30175
- Dinv30283
- Dinv30669
- Dinv30670
- Dinv30831
- Dinv31852
- Dinv32376
- Dinv32878
- Dinv33182
- Dinv33499
- Dinv33618
- Dinv34329
- Dinv34330
- Dinv35537
- Dinv35841
- Dinv36157
- Dinv39212
- Dinv40074
- Dinv40887
- Dinv41952
- Dinv41973
- Dinv41989
- Dinv42127
- Dinv42577
- Dinv43426
- Dinv43633
- Dinv43711
- Dinv43726
- Dinv44170
- Dinv44709

Protein modification > acetylation (16):
- Dinv09669
- Dinv17249
- Dinv36437
- Dinv41468
- Dinv33278
- Dinv38060
- Dinv43403
- Dinv32110
- Dinv30530
- Dinv01447
- Dinv29145
- Dinv30193
- Dinv31320
- Dinv07431
- Dinv32924
- Dinv34763

Protein modification > lipidation (34):
- Dinv04009
- Dinv06277
- Dinv08542
- Dinv09496
- Dinv09950
- Dinv12662
- Dinv13431
- Dinv14832
- Dinv14864
- Dinv15529
- Dinv19184
- Dinv19188
- Dinv23270
- Dinv24561
- Dinv26002
- Dinv26897
- Dinv28986
- Dinv31187
- Dinv31447
- Dinv32698
- Dinv33442
- Dinv35027
- Dinv35060
- Dinv36450
- Dinv37681
- Dinv39003
- Dinv40191
- Dinv41305
- Dinv41446
- Dinv42785
- Dinv43316
- Dinv43581
- Dinv43828
- Dinv44196

Protein modification > phosphorylation (1098):
Dinv00091, Dinv00111, Dinv00349, Dinv00485, Dinv00750, Dinv00751, Dinv00835, Dinv00976, Dinv01484, Dinv01613, Dinv01662, Dinv01667, Dinv01760, Dinv01848, Dinv01879, Dinv02047, Dinv02053, Dinv02131, Dinv02203, Dinv02222, Dinv02415, Dinv02416, Dinv02507, Dinv02508, Dinv02510,
Dinv02600, Dinv02858, Dinv02902, Dinv02969, Dinv03092, Dinv03201, Dinv03205, Dinv03345, Dinv03369, Dinv03386, Dinv03421, Dinv03453, Dinv03457, Dinv03463, Dinv03465, Dinv03467, Dinv03469, Dinv03513, Dinv03586, Dinv03834, Dinv03885, Dinv03951, Dinv04003, Dinv04012, Dinv04098,
Dinv04273, Dinv04285, Dinv04304, Dinv04398, Dinv04448, Dinv04482, Dinv04498, Dinv04534, Dinv04673, Dinv04735, Dinv04770, Dinv04775, Dinv04798, Dinv04800, Dinv04808, Dinv04839, Dinv04853, Dinv05137, Dinv05409, Dinv05465, Dinv05474, Dinv05480, Dinv05505, Dinv05711, Dinv05838,
Dinv05857, Dinv06133, Dinv06156, Dinv06158, Dinv06229, Dinv06347, Dinv06349, Dinv06370, Dinv06460, Dinv06502, Dinv06505, Dinv06527, Dinv06574, Dinv06585, Dinv06586, Dinv06748, Dinv06760, Dinv06855, Dinv07151, Dinv07308, Dinv07374, Dinv07386, Dinv07434, Dinv07534, Dinv07628,
Dinv07712, Dinv07756, Dinv07856, Dinv07918, Dinv07943, Dinv07988, Dinv08004, Dinv08018, Dinv08034, Dinv08038, Dinv08076, Dinv08077, Dinv08084, Dinv08140, Dinv08142, Dinv08214, Dinv08332, Dinv08440, Dinv08634, Dinv08705, Dinv08714, Dinv08736, Dinv08835, Dinv08852, Dinv08973,
Dinv08978, Dinv08979, Dinv09030, Dinv09064, Dinv09075, Dinv09076, Dinv09154, Dinv09198, Dinv09405, Dinv09478, Dinv09652, Dinv09687, Dinv09748, Dinv09759, Dinv09810, Dinv09890, Dinv09891, Dinv10141, Dinv10145, Dinv10147, Dinv10177, Dinv10184, Dinv10308, Dinv10323, Dinv10338,
Dinv10351, Dinv10388, Dinv10413, Dinv10546, Dinv10594, Dinv10619, Dinv10620, Dinv10627, Dinv10660, Dinv10663, Dinv10675, Dinv10715, Dinv10734, Dinv10974, Dinv10989, Dinv11005, Dinv11046, Dinv11155, Dinv11166, Dinv11212, Dinv11228, Dinv11273, Dinv11284, Dinv11334, Dinv11340,
Dinv11370, Dinv11376, Dinv11388, Dinv11403, Dinv11499, Dinv11549, Dinv11558, Dinv11583, Dinv11631, Dinv11675, Dinv11712, Dinv11737, Dinv11738, Dinv11786, Dinv11875, Dinv11887, Dinv11898, Dinv11949, Dinv12015, Dinv12071, Dinv12072, Dinv12105, Dinv12106, Dinv12140, Dinv12166,
Dinv12179, Dinv12200, Dinv12264, Dinv12272, Dinv12289, Dinv12305, Dinv12311, Dinv12361, Dinv12376, Dinv12416, Dinv12418, Dinv12441, Dinv12450, Dinv12454, Dinv12457, Dinv12557, Dinv12593, Dinv12610, Dinv12611, Dinv12612, Dinv12619, Dinv12624, Dinv12712, Dinv12721, Dinv12734,
Dinv12768, Dinv12903, Dinv13019, Dinv13021, Dinv13112, Dinv13149, Dinv13150, Dinv13176, Dinv13177, Dinv13202, Dinv13224, Dinv13302, Dinv13352, Dinv13420, Dinv13421, Dinv13553, Dinv13590, Dinv13593, Dinv13702, Dinv13736, Dinv13889, Dinv13923, Dinv13932, Dinv14031, Dinv14121,
Dinv14137, Dinv14169, Dinv14178, Dinv14213, Dinv14249, Dinv14319, Dinv14320, Dinv14332, Dinv14383, Dinv14609, Dinv14613, Dinv14697, Dinv14740, Dinv14775, Dinv14806, Dinv14817, Dinv14838, Dinv14929, Dinv14931, Dinv14934, Dinv15021, Dinv15080, Dinv15164, Dinv15170, Dinv15196,
Dinv15205, Dinv15207, Dinv15257, Dinv15269, Dinv15304, Dinv15310, Dinv15368, Dinv15514, Dinv15588, Dinv15593, Dinv15595, Dinv15596, Dinv15601, Dinv15726, Dinv15760, Dinv15784, Dinv15890, Dinv15956, Dinv16025, Dinv16117, Dinv16120, Dinv16137, Dinv16268, Dinv16405, Dinv16427,
Dinv16563, Dinv16687, Dinv16741, Dinv16743, Dinv16777, Dinv16787, Dinv16790, Dinv16792, Dinv16795, Dinv16847, Dinv16861, Dinv16862, Dinv16920, Dinv16925, Dinv16960, Dinv16965, Dinv16974, Dinv16981, Dinv16993, Dinv16995, Dinv17044, Dinv17045, Dinv17052, Dinv17060, Dinv17091,
Dinv17151, Dinv17235, Dinv17285, Dinv17318, Dinv17359, Dinv17360, Dinv17560, Dinv17739, Dinv17760, Dinv17779, Dinv17784, Dinv17867, Dinv17880, Dinv17996, Dinv17997, Dinv17998, Dinv18014, Dinv18028, Dinv18059, Dinv18063, Dinv18069, Dinv18092, Dinv18096, Dinv18107, Dinv18210,
Dinv18240, Dinv18256, Dinv18295, Dinv18310, Dinv18326, Dinv18402, Dinv18412, Dinv18459, Dinv18470, Dinv18491, Dinv18496, Dinv18643, Dinv18817, Dinv18849, Dinv18883, Dinv18982, Dinv19055, Dinv19060, Dinv19110, Dinv19120, Dinv19150, Dinv19223, Dinv19227, Dinv19256, Dinv19268,
Dinv19282, Dinv19283, Dinv19286, Dinv19388, Dinv19416, Dinv19423, Dinv19430, Dinv19456, Dinv19462, Dinv19503, Dinv19505, Dinv19569, Dinv19630, Dinv19680, Dinv19816, Dinv19852, Dinv19905, Dinv20005, Dinv20047, Dinv20099, Dinv20128, Dinv20129, Dinv20132, Dinv20134, Dinv20136,
Dinv20156, Dinv20161, Dinv20173, Dinv20188, Dinv20189, Dinv20197, Dinv20258, Dinv20319, Dinv20323, Dinv20364, Dinv20367, Dinv20492, Dinv20550, Dinv20585, Dinv20590, Dinv20595, Dinv20604, Dinv20621, Dinv20632, Dinv20661, Dinv20719, Dinv20842, Dinv21049, Dinv21107, Dinv21133,
Dinv21233, Dinv21297, Dinv21349, Dinv21350, Dinv21414, Dinv21419, Dinv21467, Dinv21528, Dinv21529, Dinv21565, Dinv21792, Dinv21827, Dinv21849, Dinv21862, Dinv21864, Dinv21902, Dinv22011, Dinv22115, Dinv22173, Dinv22248, Dinv22260, Dinv22320, Dinv22344, Dinv22356, Dinv22387,
Dinv22389, Dinv22391, Dinv22707, Dinv22720, Dinv22768, Dinv22861, Dinv22894, Dinv22900, Dinv22918, Dinv22919, Dinv22940, Dinv22974, Dinv23000, Dinv23073, Dinv23116, Dinv23145, Dinv23193, Dinv23210, Dinv23260, Dinv23271, Dinv23275, Dinv23288, Dinv23289, Dinv23335, Dinv23384,
Dinv23392, Dinv23400, Dinv23424, Dinv23487, Dinv23517, Dinv23534, Dinv23595, Dinv23626, Dinv23627, Dinv23693, Dinv23935, Dinv23943, Dinv24009, Dinv24069, Dinv24091, Dinv24110, Dinv24116, Dinv24118, Dinv24163, Dinv24186, Dinv24215, Dinv24216, Dinv24258, Dinv24307, Dinv24357,
Dinv24412, Dinv24496, Dinv24551, Dinv24661, Dinv24710, Dinv24806, Dinv24817, Dinv24820, Dinv24893, Dinv24931, Dinv24932, Dinv24969, Dinv24970, Dinv25080, Dinv25142, Dinv25154, Dinv25159, Dinv25199, Dinv25317, Dinv25322, Dinv25346, Dinv25354, Dinv25357, Dinv25359, Dinv25378,
Dinv25390, Dinv25392, Dinv25538, Dinv25613, Dinv25614, Dinv25672, Dinv25696, Dinv25730, Dinv25733, Dinv25782, Dinv25822, Dinv25847, Dinv25893, Dinv25938, Dinv25963, Dinv26020, Dinv26039, Dinv26045, Dinv26258, Dinv26290, Dinv26404, Dinv26409, Dinv26477, Dinv26484, Dinv26489,
Dinv26529, Dinv26542, Dinv26598, Dinv26599, Dinv26605, Dinv26696, Dinv26711, Dinv26714, Dinv26791, Dinv26792, Dinv26850, Dinv26865, Dinv26895, Dinv26915, Dinv26983, Dinv26985, Dinv27009, Dinv27010, Dinv27045, Dinv27048, Dinv27060, Dinv27062, Dinv27153, Dinv27214, Dinv27244,
Dinv27247, Dinv27249, Dinv27250, Dinv27251, Dinv27253, Dinv27254, Dinv27255, Dinv27267, Dinv27298, Dinv27332, Dinv27370, Dinv27393, Dinv27399, Dinv27408, Dinv27917, Dinv27933, Dinv27943, Dinv27975, Dinv27983, Dinv28019, Dinv28072, Dinv28175, Dinv28236, Dinv28287, Dinv28312,
Dinv28315, Dinv28319, Dinv28348, Dinv28360, Dinv28385, Dinv28410, Dinv28415, Dinv28496, Dinv28515, Dinv28540, Dinv28550, Dinv28662, Dinv28674, Dinv28695, Dinv28719, Dinv28788, Dinv28823, Dinv28832, Dinv28840, Dinv28866, Dinv28882, Dinv28890, Dinv28894, Dinv28927, Dinv28939,
Dinv29061, Dinv29091, Dinv29106, Dinv29168, Dinv29169, Dinv29228, Dinv29352, Dinv29401, Dinv29440, Dinv29441, Dinv29516, Dinv29546, Dinv29602, Dinv29612, Dinv29618, Dinv29660, Dinv29661, Dinv29712, Dinv29848, Dinv29849, Dinv29864, Dinv29870, Dinv29894, Dinv29932, Dinv29951,
Dinv29963, Dinv30041, Dinv30078, Dinv30090, Dinv30093, Dinv30138, Dinv30198, Dinv30211, Dinv30277, Dinv30323, Dinv30328, Dinv30360, Dinv30365, Dinv30391, Dinv30394, Dinv30444, Dinv30608, Dinv30612, Dinv30679, Dinv30711, Dinv30776, Dinv30827, Dinv30828, Dinv30852, Dinv30853,
Dinv30938, Dinv30939, Dinv30980, Dinv30981, Dinv31209, Dinv31210, Dinv31242, Dinv31278, Dinv31298, Dinv31379, Dinv31383, Dinv31392, Dinv31410, Dinv31418, Dinv31544, Dinv31545, Dinv31559, Dinv31595, Dinv31609, Dinv31657, Dinv31784, Dinv31814, Dinv31865, Dinv31888, Dinv31929,
Dinv31969, Dinv32142, Dinv32296, Dinv32322, Dinv32352, Dinv32370, Dinv32393, Dinv32400, Dinv32433, Dinv32471, Dinv32488, Dinv32507, Dinv32558, Dinv32631, Dinv32653, Dinv32705, Dinv32717, Dinv32722, Dinv32758, Dinv32810, Dinv32818, Dinv32864, Dinv32887, Dinv32894, Dinv32895,
Dinv32898, Dinv32981, Dinv33024, Dinv33127, Dinv33129, Dinv33152, Dinv33153, Dinv33184, Dinv33212, Dinv33224, Dinv33237, Dinv33353, Dinv33385, Dinv33431, Dinv33439, Dinv33446, Dinv33473, Dinv33482, Dinv33498, Dinv33542, Dinv33549, Dinv33572, Dinv33609, Dinv33629, Dinv33689,
Dinv33692, Dinv33740, Dinv33789, Dinv33793, Dinv33831, Dinv33839, Dinv33841, Dinv33849, Dinv33850, Dinv33875, Dinv33892, Dinv33916, Dinv34058, Dinv34064, Dinv34091, Dinv34177, Dinv34186, Dinv34211, Dinv34212, Dinv34247, Dinv34252, Dinv34278, Dinv34281, Dinv34283, Dinv34297,
Dinv34316, Dinv34366, Dinv34367, Dinv34368, Dinv34369, Dinv34464, Dinv34488, Dinv34498, Dinv34503, Dinv34506, Dinv34522, Dinv34641, Dinv34642, Dinv34644, Dinv34694, Dinv34749, Dinv34783, Dinv34881, Dinv34921, Dinv34922, Dinv34924, Dinv34927, Dinv34933, Dinv34939, Dinv34997,
Dinv35075, Dinv35084, Dinv35226, Dinv35229, Dinv35246, Dinv35300, Dinv35372, Dinv35405, Dinv35534, Dinv35551, Dinv35552, Dinv35570, Dinv35571, Dinv35572, Dinv35607, Dinv35650, Dinv35684, Dinv35752, Dinv35770, Dinv35771, Dinv35806, Dinv35840, Dinv35850, Dinv35858, Dinv35910,
Dinv35956, Dinv35970, Dinv35990, Dinv36020, Dinv36063, Dinv36158, Dinv36253, Dinv36286, Dinv36377, Dinv36408, Dinv36412, Dinv36468, Dinv36470, Dinv36484, Dinv36513, Dinv36555, Dinv36562, Dinv36597, Dinv36619, Dinv36659, Dinv36675, Dinv36676, Dinv36677, Dinv36692, Dinv36720,
Dinv36785, Dinv36791, Dinv36795, Dinv36796, Dinv36840, Dinv36969, Dinv36971, Dinv37013, Dinv37130, Dinv37175, Dinv37237, Dinv37246, Dinv37268, Dinv37329, Dinv37366, Dinv37375, Dinv37385, Dinv37407, Dinv37489, Dinv37508, Dinv37536, Dinv37559, Dinv37590, Dinv37605, Dinv37680,
Dinv37737, Dinv37764, Dinv37807, Dinv37808, Dinv37812, Dinv37848, Dinv37888, Dinv37889, Dinv37894, Dinv37925, Dinv37929, Dinv37974, Dinv37979, Dinv37984, Dinv38032, Dinv38183, Dinv38209, Dinv38230, Dinv38282, Dinv38284, Dinv38287, Dinv38325, Dinv38345, Dinv38370, Dinv38398,
Dinv38412, Dinv38466, Dinv38500, Dinv38517, Dinv38521, Dinv38620, Dinv38653, Dinv38749, Dinv38753, Dinv38759, Dinv38804, Dinv38806, Dinv38868, Dinv38887, Dinv38907, Dinv38930, Dinv38947, Dinv38956, Dinv39016, Dinv39053, Dinv39175, Dinv39238, Dinv39325, Dinv39425, Dinv39452,
Dinv39533, Dinv39582, Dinv39724, Dinv39737, Dinv39753, Dinv39878, Dinv39885, Dinv39896, Dinv39940, Dinv39971, Dinv40024, Dinv40066, Dinv40089, Dinv40141, Dinv40151, Dinv40180, Dinv40194, Dinv40200, Dinv40223, Dinv40262, Dinv40303, Dinv40352, Dinv40452, Dinv40469, Dinv40535,
Dinv40566, Dinv40568, Dinv40605, Dinv40693, Dinv40695, Dinv40757, Dinv40778, Dinv40800, Dinv40846, Dinv40876, Dinv40888, Dinv40980, Dinv41010, Dinv41026, Dinv41048, Dinv41056, Dinv41057, Dinv41068, Dinv41098, Dinv41106, Dinv41111, Dinv41113, Dinv41136, Dinv41145, Dinv41155,
Dinv41158, Dinv41225, Dinv41277, Dinv41287, Dinv41327, Dinv41346, Dinv41383, Dinv41388, Dinv41389, Dinv41424, Dinv41480, Dinv41501, Dinv41535, Dinv41538, Dinv41565, Dinv41593, Dinv41610, Dinv41626, Dinv41643, Dinv41647, Dinv41663, Dinv41672, Dinv41680, Dinv41713, Dinv41781,
Dinv41782, Dinv41802, Dinv41820, Dinv41825, Dinv41867, Dinv41870, Dinv41874, Dinv41906, Dinv41917, Dinv41923, Dinv42052, Dinv42063, Dinv42067, Dinv42070, Dinv42120, Dinv42130, Dinv42165, Dinv42166, Dinv42248, Dinv42256, Dinv42303, Dinv42337, Dinv42344, Dinv42348, Dinv42349,
Dinv42397, Dinv42414, Dinv42449, Dinv42473, Dinv42530, Dinv42579, Dinv42648, Dinv42706, Dinv42708, Dinv42749, Dinv42763, Dinv42805, Dinv42860, Dinv42868, Dinv42902, Dinv42914, Dinv42942, Dinv42944, Dinv42988, Dinv42989, Dinv43004, Dinv43047, Dinv43067, Dinv43093, Dinv43109,
Dinv43110, Dinv43156, Dinv43158, Dinv43186, Dinv43199, Dinv43232, Dinv43239, Dinv43296, Dinv43339, Dinv43353, Dinv43486, Dinv43565, Dinv43598, Dinv43617, Dinv43700, Dinv43769, Dinv43806, Dinv43820, Dinv43848, Dinv43920, Dinv43945, Dinv43999, Dinv44037, Dinv44053, Dinv44063,
Dinv44140, Dinv44219, Dinv44277, Dinv44283, Dinv44305, Dinv44384, Dinv44400, Dinv44407, Dinv44426, Dinv44435, Dinv44472, Dinv44484, Dinv44501, Dinv44532, Dinv44608, Dinv44611, Dinv44714, Dinv44779, Dinv44798, Dinv44884, Dinv44903, Dinv44905, Dinv44980

Protein modification > ADP-ribosylation (5):
Dinv19684 Dinv24747 Dinv29466 Dinv22438 Dinv03004

Protein modification > tyrosine sulfation (3):
- Dinv01781
- Dinv02128
- Dinv32733

Protein modification > S-nitrosylation (2):
Dinv39467, Dinv43051

Protein modification > S-glutathionylation (20):
Dinv40609, Dinv19738, Dinv33009, Dinv33589, Dinv22885, Dinv00095, Dinv21536, Dinv25638, Dinv06848, Dinv33008, Dinv33313, Dinv20634, Dinv40043, Dinv33470, Dinv32224, Dinv17363, Dinv04585, Dinv25481, Dinv43042, Dinv27998

Protein modification > hydroxylation (11):
- Dinv34999
- Dinv31890
- Dinv28419
- Dinv22660
- Dinv26901
- Dinv38344
- Dinv30065
- Dinv42218
- Dinv08549
- Dinv15787
- Dinv33691
